ROS detoxification in Herbaspirillum huttiense 1147
Subsystem of AGORA2 Herbaspirillum huttiense 1147, a genome-scale metabolic model of Herbaspirillum huttiense 1147, version 2.01. It holds 3 reactions and 4 genes.
Reactions are grouped by the subsystem they have in other AGORA2 strains.

1. Superoxide Dismutase, EC 1.15.1.1
   2 H+ + 2 superoxide -> Hydrogen peroxide + O2  (cytoplasm)
   Genes: Herbaspirillum_huttiense_1147__.RAST.CDS.2920 or Herbaspirillum_huttiense_1147__.RAST.CDS.856

2. hydrogen peroxide reductase (thioredoxin), EC 1.11.1.7
   Hydrogen peroxide + Reduced thioredoxin -> 2 H2O + Oxidized thioredoxin  (cytoplasm)
   Genes: Herbaspirillum_huttiense_1147__.RAST.CDS.4884

3. Hydrogen-Peroxide:Hydrogen-Peroxide Oxidoreductase Ec:1.11.1.6
   2 Hydrogen peroxide -> 2 H2O + O2  (cytoplasm)
   Genes: Herbaspirillum_huttiense_1147__.RAST.CDS.4921